Tetrahydrofolate biosynthesis in Symmachiella macrocystis

Class: Cofactor biosynthesis. Proteins placed by automatic annotation (unreviewed entries).

Sub-pathway: 7,8-dihydrofolate from 2-amino-4-hydroxy-6-hydroxymethyl-7,8-dihydropteridine diphosphate and 4-aminobenzoate
Step 1 of 2: dihydropteroate synthase (EC 2.5.1.15). Genes: folP (CA54_50520, A0A5C6B2V9)
  (7,8-dihydropterin-6-yl)methyl diphosphate + 4-aminobenzoate = 7,8-dihydropteroate + diphosphate [RHEA:19949]

Not placed at a step:
Other members. Genes: folK (CA54_14050, A0A5C6BMA7)
